Polyunsaturated fatty acid biosynthesis in Xiphophorus maculatus

Class: Lipid metabolism. Proteins placed by automatic annotation (unreviewed entries).

Member: very-long-chain 3-oxoacyl-CoA synthase (EC 2.3.1.199). Genes: ELOVL5 (M4A734)
  a very-long-chain acyl-CoA + malonyl-CoA + H(+) = a very-long-chain 3-oxoacyl-CoA + CO2 + CoA [RHEA:32727]
  (5Z,8Z,11Z,14Z)-eicosatetraenoyl-CoA + malonyl-CoA + H(+) = (7Z,10Z,13Z,16Z)-3-oxodocosatetraenoyl-CoA + CO2 + CoA [RHEA:36475]
  (9Z,12Z)-octadecadienoyl-CoA + malonyl-CoA + H(+) = (11Z,14Z)-3-oxoicosa-11,14-dienoyl-CoA + CO2 + CoA [RHEA:36503]
  (9Z,12Z,15Z)-octadecatrienoyl-CoA + malonyl-CoA + H(+) = (11Z,14Z,17Z)-3-oxoeicosatrienoyl-CoA + CO2 + CoA [RHEA:36523]
  (9Z)-octadecenoyl-CoA + malonyl-CoA + H(+) = 3-oxo-(11Z)-eicosenoyl-CoA + CO2 + CoA [RHEA:36511]
  (6Z,9Z,12Z,15Z)-octadecatetraenoyl-CoA + malonyl-CoA + H(+) = 3-oxo-(8Z,11Z,14Z,17Z)-eicosatetraenoyl-CoA + CO2 + CoA [RHEA:35391]
  (6Z,9Z,12Z)-octadecatrienoyl-CoA + malonyl-CoA + H(+) = 3-oxo-(8Z,11Z,14Z)-eicosatrienoyl-CoA + CO2 + CoA [RHEA:35379]
  (11Z)-octadecenoyl-CoA + malonyl-CoA + H(+) = 3-oxo-(13Z)-eicosenoyl-CoA + CO2 + CoA [RHEA:39679]
  (9Z)-hexadecenoyl-CoA + malonyl-CoA + H(+) = 3-oxo-(11Z)-octadecenoyl-CoA + CO2 + CoA [RHEA:39675]
Member: acyl-CoA (8-3)-desaturase (EC 1.14.19.44). Genes: ENSXMAG00000003777.2 (M3ZNJ5), ENSXMAG00000003781.2 (M3ZNM5)
  (8Z,11Z,14Z,17Z)-eicosatetraenoyl-CoA + 2 Fe(II)-[cytochrome b5] + O2 + 2 H(+) = (5Z,8Z,11Z,14Z,17Z)-eicosapentaenoyl-CoA + 2 Fe(III)-[cytochrome b5] + 2 H2O [RHEA:46420]
Other members. Genes: ENSXMAG00000003775.2 (M3ZNJ1)
